Organism: Delftia acidovorans SPH-1. Proteins placed by automatic annotation (unreviewed entries).

Sub-pathway: D-glyceraldehyde 3-phosphate and glycerone phosphate from D-glucose
Step 2 of 4: glucose-6-phosphate isomerase (EC 5.3.1.9). Genes: pgi (Daci_5598, A9BXF1), pgi (Daci_5674, A9BXM6)
  alpha-D-glucose 6-phosphate = beta-D-fructose 6-phosphate [RHEA:11816]
Step 3 of 4: 6-phosphofructokinase (EC 2.7.1.11). Genes: pfkA (Daci_5255, A9BNI9)
  beta-D-fructose 6-phosphate + ATP = beta-D-fructose 1,6-bisphosphate + ADP + H(+) [RHEA:16109]
Step 4 of 4: fructose-bisphosphate aldolase (EC 4.1.2.13). Genes: Daci_0935 (A9BQH1)
  beta-D-fructose 1,6-bisphosphate = D-glyceraldehyde 3-phosphate + dihydroxyacetone phosphate [RHEA:14729]

Sub-pathway: pyruvate from D-glyceraldehyde 3-phosphate
Step 2 of 5: phosphoglycerate kinase (EC 2.7.2.3). Genes: pgk (Daci_0828, A9BS64)
  (2R)-3-phosphoglycerate + ATP = (2R)-3-phospho-glyceroyl phosphate + ADP [RHEA:14801]
Step 4 of 5: phosphopyruvate hydratase (EC 4.2.1.11). Genes: eno (Daci_5108, A9BN42), eno (Daci_3356, A9BZT6)
  (2R)-2-phosphoglycerate = phosphoenolpyruvate + H2O [RHEA:10164]
Step 5 of 5: pyruvate kinase (EC 2.7.1.40). Genes: Daci_0930 (A9BQG6)
  pyruvate + ATP = phosphoenolpyruvate + ADP + H(+) [RHEA:18157]

Pathway: glycolysis (carbohydrate degradation) in Delftia acidovorans SPH-1.
